Aromatic Compound degradation in Maritalea myrionectae DSM 19524
Subsystem of EMBL GEMs Maritalea myrionectae DSM 19524, a genome-scale metabolic model of Maritalea myrionectae DSM 19524. It holds 4 reactions and 1 gene.
The model file names no subsystems; reactions are grouped by the subsystem or pathway that their identifiers have in BiGG, VMH, KEGG or MetaCyc, so a group may be only a fragment of its pathway.

1. Benzoate CoA ligase (BCOALIG), EC 6.2.1.25
   ATP + Coenzyme A + 4 H+ + Benzoate -> AMP + Diphosphate + Benzoyl-CoA  (cytosol)
   Genes: WP_027833797.1

2. Benzoylsuccinyl-CoA thiolase (BSCT)
   Coenzyme A + 4 H+ + O-Succinylbenzoyl-CoA <-> Succinyl-CoA + Benzoyl-CoA  (cytosol)

3. Succinyl:4-hydroxybenzoate CoA transferase (SUCBZT2)
   4-Hydroxybenzoate + Succinyl-CoA <-> Succinate + 4 hydroxybenoyl CoA  (cytosol)

4. 4-hydroxybenzoate--coenzyme A ligase (BCOALIG2), EC 6.2.1.27
   4-Hydroxybenzoate + ATP + Coenzyme A -> AMP + Diphosphate + 4 hydroxybenoyl CoA  (cytosol)
   Genes: WP_027833797.1